Chromatin organisation > post-translational histone modification > histone deacetylation > HD1 histone deacetylase family > class-I histone deacetylase activities > SNL-HDA19 histone deacetylase complex > key scaffold component SNL
Petunia axillaris, MapMan bin assignment (PLAZA 5.0)

Identifier: 12.3.2.1.1.2.2
Parent bin: Chromatin organisation > post-translational histone modification > histone deacetylation > HD1 histone deacetylase family > class-I histone deacetylase activities > SNL-HDA19 histone deacetylase complex

Genes assigned to this bin (3):
- Peaxi162Scf00129g00740
- Peaxi162Scf00059g00016
- Peaxi162Scf00828g00015
